One subsystem of Mycolicibacterium sp. 46.1-1 (Dengtongchu/Genome-metabolic-model), a genome-scale metabolic model of Mycolicibacterium sp.: 4 reactions and 1 gene.
The model file names no subsystems; reactions are grouped by the subsystem or pathway that their identifiers have in BiGG, VMH, KEGG or MetaCyc, so a group may be only a fragment of its pathway.

reaction | equation | compartment | EC | gene rule | PMID
GDP mannose 6 dehydrogenase | GDP-D-mannose + H2O + 2 NAD+ → GDP D mannuronate + 3 H+ + 2 NADH | cytosol | - | NODE_1_length_707657_cov_58_370032_625 | -
Prealginate biosynthesis from KT2440 | 5 GDP D mannuronate [cytosol] + H2O [cytosol] → 5 GDP [cytosol] + 5 H+ [periplasm] + Prealginate KT2440 beta 1 4 linked copolymers of beta D mannuronic acid 5 units [periplasm] | several | - | - | -
Alginate C5 mannuronate epimerase | Prealginate KT2440 beta 1 4 linked copolymers of beta D mannuronic acid 5 units ⇌ Beta 1 4 glycosidic 4 beta D mannuronic 1L guluronic acid | periplasm | - | - | -
Boundary reactions, periplasm, leaves the system: Beta 1 4 glycosidic 4 beta D mannuronic 1L guluronic acid.

Subsystem: Alginate biosynthesis